Arginine and proline metabolism in Noviherbaspirillum autotrophicum TSA66
Subsystem of EMBL GEMs Noviherbaspirillum autotrophicum TSA66, a genome-scale metabolic model of Noviherbaspirillum autotrophicum TSA66. It holds 30 reactions and 29 genes.
The model file names no subsystems; reactions are grouped by the subsystem or pathway that their identifiers have in BiGG, VMH, KEGG or MetaCyc, so a group may be only a fragment of its pathway.

reaction | equation | compartment | EC | gene rule | PMID
Acetylornithine deacetylase | N2-Acetyl-L-ornithine + H2O => Acetate + Ornithine | cytosol | 3.5.1.16 | - | -
Ornithine carbamoyltransferase | Carbamoyl phosphate + Ornithine <=> L-Citrulline + H+ + Phosphate | cytosol | 2.1.3.3 | WP_040039551.1 | -
Argininosuccinate synthase | L-Aspartate + ATP + L-Citrulline => AMP + N(omega)-(L-Arginino)succinate + H+ + Diphosphate | cytosol | 6.3.4.5 | WP_040039552.1 | -
Argininosuccinate lyase | N(omega)-(L-Arginino)succinate <=> L-Arginine + Fumarate | cytosol | 4.3.2.1 | WP_040039552.1 or WP_040041066.1 | -
Arginine decarboxylase | L-Arginine + H+ => Agmatine + CO2 | cytosol | 4.1.1.19 | WP_040039747.1 | -
Agmatinase | Agmatine + H2O => Putrescine + Urea | cytosol | 3.5.3.11 | - | -
Putrescine Transaminase | 2-Oxoglutarate + Putrescine => 4-Aminobutanal + L-Glutamate | cytosol | 2.6.1.82 | - | -
Aminobutyraldehyde dehydrogenase | 4-Aminobutanal + H2O + NAD+ => 4-Aminobutanoate + 2 H+ + NADH | cytosol | 1.2.1.3 | WP_040042160.1 | -
4-aminobutyrate transaminase | 4-Aminobutanoate + 2-Oxoglutarate => L-Glutamate + Succinic semialdehyde | cytosol | 2.6.1.19 | WP_040041486.1 or WP_094299076.1 | -
N-acetylglutamate synthase | Acetyl-CoA + L-Glutamate => N-Acetyl-L-glutamate + CoA + H+ | cytosol | 2.3.1.1 | WP_040040665.1 or WP_040042359.1 | -
Acetylglutamate kinase | N-Acetyl-L-glutamate + ATP => N-Acetyl-L-glutamyl 5-phosphate + ADP | cytosol | 2.7.2.8 | WP_040042896.1 | -
N-acetyl-g-glutamyl-phosphate reductase | N-Acetyl-L-glutamate 5-semialdehyde + NADP+ + Phosphate <=> N-Acetyl-L-glutamyl 5-phosphate + H+ + NADPH | cytosol | 1.2.1.38 | WP_040039997.1 | -
Acetylornithine transaminase | N2-Acetyl-L-ornithine + 2-Oxoglutarate <=> N-Acetyl-L-glutamate 5-semialdehyde + L-Glutamate | cytosol | 2.6.1.11 | WP_040041961.1 | -
Glutamate 5-kinase | ATP + L-Glutamate => ADP + L-Glutamate 5-phosphate | cytosol | 2.7.2.11 | WP_040040651.1 | -
Glutamate-5-semialdehyde dehydrogenase | L-Glutamate 5-phosphate + H+ + NADPH => L-Glutamate 5-semialdehyde + NADP+ + Phosphate | cytosol | 1.2.1.41 | WP_040040524.1 | -
L-glutamate 5-semialdehyde dehydratase (spontaneous) | L-Glutamate 5-semialdehyde => 1-Pyrroline-5-carboxylate + H+ + H2O | cytosol | - | none (spontaneous) | -
1-pyrroline-5-carboxylate dehydrogenase | 1-Pyrroline-5-carboxylate + 2 H2O + NAD+ => L-Glutamate + H+ + NADH | cytosol | 1.5.1.12 | WP_040038918.1 | -
Pyrroline-5-carboxylate reductase | 1-Pyrroline-5-carboxylate + 2 H+ + NADPH => NADP+ + L-Proline | cytosol | 1.5.1.2 | WP_040040053.1 | -
Proline dehydrogenase | FAD + L-Proline => 1-Pyrroline-5-carboxylate + FADH2 + H+ | cytosol | 1.5.99.8 | WP_040038918.1 | -
Succinate-semialdehyde dehydrogenase (NAD) | H2O + NAD+ + Succinic semialdehyde => 2 H+ + NADH + Succinate | cytosol | 1.2.1.24 | WP_040040606.1 or WP_040041483.1 or WP_084199961.1 | -
Succinate-semialdehyde dehydrogenase (NADP) | H2O + NADP+ + Succinic semialdehyde => 2 H+ + NADPH + Succinate | cytosol | 1.2.1.79 | WP_040040606.1 or WP_040041483.1 or WP_040041894.1 | -
Arginine succinyltransferase | L-Arginine + Succinyl-CoA => CoA + H+ + N2-Succinyl-L-arginine | cytosol | 2.3.1.109 | WP_040039797.1 | -
Succinylarginine dihydrolase | 2 H+ + 2 H2O + N2-Succinyl-L-arginine => CO2 + 2 Ammonium + N2-Succinyl-L-ornithine | cytosol | 3.5.3.23 | WP_040042378.1 | -
Succinylornithine transaminase | 2-Oxoglutarate + N2-Succinyl-L-ornithine => L-Glutamate + N2-Succinyl-L-glutamate 5-semialdehyde | cytosol | 2.6.1.81 | - | -
Succinylglutamic semialdehyde dehydrogenase | H2O + NAD+ + N2-Succinyl-L-glutamate 5-semialdehyde => 2 H+ + NADH + N2-Succinyl-L-glutamate | cytosol | 1.2.1.71 | WP_040039796.1 | -
Succinylglutamate desuccinylase | H2O + N2-Succinyl-L-glutamate => L-Glutamate + Succinate | cytosol | 3.5.1.96 | WP_052452641.1 | -
Ornithine cyclodeaminase | Ornithine => Ammonium + L-Proline | cytosol | 4.3.1.12 | WP_040039835.1 | -
Ornithine transaminase | 2-Oxoglutarate + Ornithine => L-Glutamate + L-Glutamate 5-semialdehyde | cytosol | 2.6.1.13 | WP_040041961.1 | -
Aminopeptidase (pro-gly) | H2O + L-Prolinylglycine => Glycine + L-Proline | cytosol | - | WP_040039948.1 or WP_040041019.1 | -
Carbamoyl-phosphate synthase (glutamine-hydrolysing) | 2 ATP + L-Glutamine + H2O + Bicarbonate => 2 ADP + Carbamoyl phosphate + L-Glutamate + 2 H+ + Phosphate | cytosol | 6.3.5.5 | WP_040040899.1 or WP_040040900.1 or (WP_040040899.1 and WP_040040900.1) | -

Genes: WP_040041486.1, WP_094299076.1, WP_040042160.1, WP_040042896.1, WP_040040665.1, WP_040042359.1, WP_040041961.1, WP_040039997.1, WP_040039948.1, WP_040041019.1, WP_040039747.1, WP_040039552.1, WP_040041066.1, WP_040039797.1, WP_040040899.1, WP_040040900.1, WP_040040524.1, WP_040040651.1, WP_040039551.1, WP_040039835.1, WP_040038918.1, WP_040040053.1, WP_040042378.1, WP_052452641.1, WP_040039796.1, WP_040040606.1, WP_040041483.1, WP_084199961.1, WP_040041894.1